Type VII secretion system in Ancylobacter pratisalsi DSM 102029

Genome GCF_010669125.1 (Alphaproteobacteria); 1 of 11 orthologous groups present.

- EccA, AAA family ATPase, includes type VII secretion system ATPase EccA (COG1223): G3A50_RS17525 (WP_163076454.1, 336 aa)
Not found in this genome: EccB (COG6049), EccC (COG6062), EccE (COG6050), EspE (COG6052), EspF (COG6053), EspG (COG6054), EspH (COG6055), EspJ (COG6056), EspK (COG6057), EssA (COG6051)
